Type II secretion/Type IV pili in Proteiniborus MB09-C3

Genome GCF_030263895.1 (Clostridia); 9 of 27 orthologous groups present.

- GspE, Type II secretion system/type IV pilus assembly ATPase GspE/PulE/PilB (COG2804): QO263_RS12775 (WP_285622123.1, 560 aa)
- GspF, Type II secretion system/type IV pilus membrane platform protein GspF/PulF/PilC (COG1459): QO263_RS12765 (WP_285622119.1, 401 aa)
- GspL, Type II secretion system/type IV pilus alignment protein GspL/PulL/PilM (COG4972): QO263_RS12735 (WP_285622104.1, 355 aa)
- GspM, Type II secretion system/type IV pilus alignment protein GspM/PulM/PilN (COG3166): QO263_RS12730 (WP_285622102.1, 190 aa)
- GspO, Type II secretion system/type IV prepilin peptidase GspO/PulO/PilD (COG1989): QO263_RS07615 (WP_285628403.1, 140 aa), QO263_RS12755 (WP_285622114.1, 253 aa)
- GspO, Type II secretion system/type IV prepilin peptidase GspO/PulO/PilD (COG2165): QO263_RS12700 (WP_285622084.1, 156 aa), QO263_RS12750 (WP_285622112.1, 471 aa), QO263_RS12760 (WP_285622117.1, 132 aa)
- PilT, Type IV pilus retraction ATPase PilT/PilU (COG2805): QO263_RS12770 (WP_285622121.1, 350 aa)
- PilV, Type IV pilus minor pilin/pseudopilin PilV (COG4967): QO263_RS12715 (WP_285622090.1, 120 aa)
- PilW, Type IV pilus minor pilin/pseudopilin PilW (COG4966): QO263_RS12745 (WP_285622109.1, 204 aa)
Not found in this genome: EpsS (COG6003), FimT (COG4970), GspC (COG3031), GspD (COG1450), GspN (COG6001), GspS (COG6002), ComE (COG4796), PulJ (COG4795), PilO (COG3167), FimV (COG3170), PilA (COG4969), PilE (COG4968), PilF (COG3063), PilJ (COG6004), PilX (COG4726), PilY1 (COG3419), PilX2 (COG6006), PilY2 (COG6005)
